MapMan bin: DNA damage response > nucleotide excision repair (NER) > multi-functional TFIIh complex > core module > subunit TFB2
Species: Trochodendron aralioides
Database: MapMan bin assignment (PLAZA 5.0)
Identifier: 14.6.3.2.5
Parent bin: DNA damage response > nucleotide excision repair (NER) > multi-functional TFIIh complex > core module

Genes assigned to this bin (1):
- TAR627G0710
